RNA biosynthesis > RNA polymerase II-dependent transcription > transcription initiation > TFIIh basal transcription factor complex > core module > component SSL2/XPB
Lonicera japonica, MapMan bin assignment (PLAZA 5.0)

Identifier: 15.3.3.5.1.3
Parent bin: RNA biosynthesis > RNA polymerase II-dependent transcription > transcription initiation > TFIIh basal transcription factor complex > core module

Genes assigned to this bin (2):
- Lj8A218G25
- Lj2C182G1
